Organism: Oryctolagus cuniculus. Proteins placed by automatic annotation (unreviewed entries).

Sub-pathway: GMP from XMP (L-Gln route)
Step 1 of 1: GMP synthase (glutamine-hydrolyzing) (EC 6.3.5.2). Genes: GMPS (G1SFI7)
  XMP + L-glutamine + ATP + H2O = GMP + L-glutamate + AMP + diphosphate + 2 H(+) [RHEA:11680]

Not placed at a step:
Other members. Genes: GMPS (A0A5F9DJJ9)

Pathway: GMP biosynthesis (purine metabolism) in Oryctolagus cuniculus.
